A KEGG organism pathway
Organism: Peromyscus leucopus (white-footed mouse) (Eukaryotes > Animals > Mammals > Rodents)
The steps and any description are KEGG's general ones. This genome's genes are matched to them by orthology.

## Interactions and regulation (reference wiring, genes placed by orthology)
  Key: -> activation, -| inhibition, => induced expression, =| repressed expression, --- binding, -+- dissociation, ..> indirect effect, -/- lost interaction, ... state change.
  Tlr9 -> Myd88
  Tlr2/Tlr4 -> Myd88
  Hgf -> Met
  Itgal/Itgb2/114700344 [ITGB2] --- Icam1
  Cd40lg --- Cd40

## Genes
  Tnf (114705817): tumor necrosis factor [K03156]
  Cd40 (114692638): tumor necrosis factor receptor superfamily member 5 isoform X1 [K03160]
  Cd40lg (114707230): CD40 ligand [K03161]
  114687532: complement component (3b/4b) receptor 1 [K04011]
  Cr1l (114687533): complement component receptor 1-like protein isoform X1 [K04011]
  Il1b (114709520): interleukin-1 beta [K04519]
  Lrp1 (114704792): prolow-density lipoprotein receptor-related protein 1 [K04550]
  114682147: LOW QUALITY PROTEIN: thrombospondin-4 [K04659]
  Comp (114682847): LOW QUALITY PROTEIN: cartilage oligomeric matrix protein [K04659]
  Thbs2 (114691337): thrombospondin-2 [K04659]
  Thbs3 (114707893): LOW QUALITY PROTEIN: thrombospondin-3 [K04659]
  Thbs4 (114709186): LOW QUALITY PROTEIN: thrombospondin-4 [K04659]
  Ifng (114693330): interferon gamma [K04687]
  Myd88 (114682503): myeloid differentiation primary response protein MyD88 [K04729]
  Met (114694721): hepatocyte growth factor receptor isoform X1 [K05099; EC 2.7.10.1]
  Il6 (114689756): interleukin-6 [K05405]
  Il12a (114691738): interleukin-12 subunit alpha [K05406]
  Csf3 (114706899): granulocyte colony-stimulating factor [K05423]
  Il10 (114698039): interleukin-10 [K05443]
  Hgf (114687327): LOW QUALITY PROTEIN: hepatocyte growth factor [K05460]
  Il18 (114690242): interleukin-18 [K05482]
  Itgal (114704367): integrin alpha-L isoform X1 [K05718]
  Sdc1 (114691990): syndecan-1 [K06257]
  Cd36 (114708224): platelet glycoprotein 4 [K06259]
  Itgb2 (114696529): integrin beta-2 [K06464]
  114700344: integrin beta-2-like protein isoform X1 [K06464]
  Pecam1 (114690420): platelet endothelial cell adhesion molecule isoform X1 [K06471]
  Icam1 (114695207): intercellular adhesion molecule 1 isoform X1 [K06490]
  Sele (114690023): LOW QUALITY PROTEIN: E-selectin [K06494]
  Selp (114690001): selectin, platelet [K06496]
  Cd81 (114694147): CD81 antigen [K06508]
  Vcam1 (114707430): vascular cell adhesion protein 1 [K06527]
  114701401: killer cell lectin-like receptor subfamily B member 1B allele C isoform X1 [K06543]
  114701468: killer cell lectin-like receptor subfamily B member 1A [K06543]
  Ackr1 (114690682): atypical chemokine receptor 1 [K06574]
  Gypa (114701630): glycophorin A [K06575]
  Gypc (114691638): glycophorin C [K06576]
  Klrk1 (114701393): NKG2-D type II integral membrane protein isoform X1 [K06728]
  Tlr2 (114710188): toll-like receptor 2 [K10159]
  Tlr4 (114705782): toll-like receptor 4 isoform X2 [K10160]
  Tlr9 (114710991): toll-like receptor 9 isoform X1 [K10161]
  Tgfb1 (114685302): transforming growth factor beta-1 proprotein [K13375]
  Tgfb2 (114698210): transforming growth factor beta-2 proprotein isoform X1 [K13376]
  Tgfb3 (114697904): transforming growth factor beta-3 proprotein [K13377]
  114709493: hemoglobin subunit alpha [K13822]
  114709502: hemoglobin subunit alpha [K13822]
  114706607: hemoglobin subunit beta [K13823]
  114706663: hemoglobin subunit beta [K13823]
  114691550: C-C motif chemokine 2-like [K14624]
  114691605: C-C motif chemokine 12-like [K14624]
  Sdc2 (114709801): syndecan-2 [K16336]
  Thbs1 (114705915): LOW QUALITY PROTEIN: thrombospondin-1 [K16857]
  114701411: T-cell surface glycoprotein YE1/48-like [K23459]

This pathway is Malaria - Peromyscus leucopus (white-footed mouse).
KEGG pathway pleu05144
Class: Human Diseases > Infectious disease: parasitic
